One subsystem of Roseitalea-porphyridii (paromita98/RECONSTRUCTION-OF-GENOME-SCALE-METABOLIC-MODEL), a genome-scale metabolic model of Roseitalea porphyridii: 15 reactions and 1 gene.

1. cellobiose glucohydrolase, EC 3.2.1.21
   H2O + CELB => 2 beta-D-Glucose  (cytosol)
   Genes: NZ_CP036532_1_1730746_1729478

2. cellobiose glucohydrolase, EC 3.2.1.21
   H2O + CELB => 2 D-Glucose  (cytosol)
   Genes: NZ_CP036532_1_1730746_1729478

3. beta-glucosidase (methyl-alpha-D-glucoside), EC 3.2.1.21
   H2O + alpha-Methyl-D-glucoside <=> D-Glucose + Methanol  (cytosol)
   Genes: NZ_CP036532_1_1730746_1729478

4. beta-glucosidase, EC 3.2.1.21
   H2O + beta-Methylglucoside <=> D-Glucose + Methanol  (cytosol)
   Genes: NZ_CP036532_1_1730746_1729478

5. beta-D-Glucosyl-2-coumarinate glucohydrolase, EC 3.2.1.21
   H2O + beta-D-Glucosyl-2-coumarinate => D-Glucose + 2-Coumarinate  (cytosol)
   Genes: NZ_CP036532_1_1730746_1729478

6. D-Glucoside glucohydrolase, EC 3.2.1.21
   H2O + D-Glucoside => D-Glucose + ROH  (cytosol)
   Genes: NZ_CP036532_1_1730746_1729478

7. Cyanoglycoside glucohydrolase, EC 3.2.1.21
   H2O + Cyanoglycoside => D-Glucose + Cyanohydrin  (cytosol)
   Genes: NZ_CP036532_1_1730746_1729478
   KEGG R04949; MetaNetX MNXR109242

8. cellobiose glucohydrolase, EC 3.2.1.21
   H2O + beta-Cellobiose => 2 beta-D-Glucose  (cytosol)
   Genes: NZ_CP036532_1_1730746_1729478

9. cellobiose glucohydrolase, EC 3.2.1.21
   H2O + alpha-Cellobiose => 2 ALPHA-D-GLUCOSE  (cytosol)
   Genes: NZ_CP036532_1_1730746_1729478

10. Cyanoglycoside glucohydrolase, EC 3.2.1.21
   H2O + Cyanoglycoside => beta-D-Glucose + Cyanohydrin  (cytosol)
   Genes: NZ_CP036532_1_1730746_1729478

11. Cyanoglycoside glucohydrolase, EC 3.2.1.21
   H2O + Cyanoglycoside => Cyanohydrin + ALPHA-D-GLUCOSE  (cytosol)
   Genes: NZ_CP036532_1_1730746_1729478

12. beta-D-Glucosyl-2-coumarinate glucohydrolase, EC 3.2.1.21
   H2O + beta-D-Glucosyl-2-coumarinate => beta-D-Glucose + 2-Coumarinate  (cytosol)
   Genes: NZ_CP036532_1_1730746_1729478

13. beta-D-Glucosyl-2-coumarinate glucohydrolase, EC 3.2.1.21
   H2O + beta-D-Glucosyl-2-coumarinate => 2-Coumarinate + ALPHA-D-GLUCOSE  (cytosol)
   Genes: NZ_CP036532_1_1730746_1729478

14. 1,4-beta-D-Glucan glucohydrolase, EC 3.2.1.21
   H2O + Cellulose => beta-D-Glucose  (cytosol)
   Genes: NZ_CP036532_1_1730746_1729478

15. Extracellular cellulose degradation, EC 3.2.1.21
   499 H2O + Cellulose-e0 => 500 D-Glucose  (extracellular space)
   Genes: NZ_CP036532_1_1730746_1729478

Subsystem: alpha-tomatine degradation